Organism: Arabidopsis thaliana

Receptors in cell-cell communication lists:
1. AT1G49730: listed by PlantPhoneDB; from STRING

Ligand: AT1G71695